Organism: Brassica napus
Source: MapMan bin assignment (PLAZA 5.0)

Genes assigned to this bin (2):
- A03p10390
- C03p11930

MapMan bin: Coenzyme metabolism > molybdenum cofactor biosynthesis > molybdenum ion insertion > bifunctional molybdopterin adenylyltransferase and molybdenumtransferase (CNX1)
Identifier: 7.1.3.1
Parent bin: Coenzyme metabolism > molybdenum cofactor biosynthesis > molybdenum ion insertion
